Protein biosynthesis > ribosome biogenesis > small ribosomal subunit (SSU) > SSU proteome > component RPS15
Citrus clementina, MapMan bin assignment (PLAZA 5.0)

Identifier: 17.1.3.1.16
Parent bin: Protein biosynthesis > ribosome biogenesis > small ribosomal subunit (SSU) > SSU proteome

Genes assigned to this bin (2):
- LOC18047655 (40S ribosomal protein S15-4)
- LOC18032701 (40S ribosomal protein S15-4)
